# Integrated stress response (ISR) signaling pathway - Chryseobacterium sp. StRB126
KEGG pathway chz04156
Organism: Chryseobacterium sp. StRB126 (Prokaryotes > Bacteria > Bacteroidota > Chryseobacterium)
The steps and any description are KEGG's general ones. This genome's genes are matched to them by orthology.
Class: Cellular Processes > Cell growth and death

Genes
- CHSO_3927: molecular chaperone DnaK [K04043]
- CHSO_4327: chaperonin GroEL [K04077; EC 5.6.1.7]
- htpG (CHSO_4277): molecular chaperone HtpG [K04079]
